Organism: Acer truncatum
Source: MapMan bin assignment (PLAZA 5.0)

Genes assigned to this bin (1):
- Atru.chr6.2891

MapMan bin: Cell cycle organisation > mitosis and meiosis > chromosome segregation > prospindle assembly factor (TPX2)
Identifier: 13.3.2.1
Parent bin: Cell cycle organisation > mitosis and meiosis > chromosome segregation
